Pentose and glucuronate interconversions in Bacillus altitudinis 41KF2b
Subsystem of AGORA2 Bacillus altitudinis 41KF2b, a genome-scale metabolic model of Bacillus altitudinis 41KF2b, version 2.01. It holds 12 reactions and 16 genes.

- D-ribulose 5-phosphate(2-) ⇌ D-Arabinose 5-phosphate in the cytosol. arabinose-5-phosphate isomerase (EC 5.3.1.13), encoded by g.239788.CDS.1631.
- L-arabinitol + Nicotinamide adenine dinucleotide phosphate ⇌ L-arabinose + proton + Nicotinamide adenine dinucleotide phosphate - reduced in the cytosol. L-arabinitol:NADP oxidoreductase (EC 1.1.1.21), encoded by g.239788.CDS.2920 or g.239788.CDS.1427 or g.239788.CDS.1834.
- L-arabinose ⇌ L-Ribulose in the cytosol. L-arabinose isomerase (EC 5.3.1.4), encoded by g.239788.CDS.2580 or g.239788.CDS.1407.
- D-ribose ⇌ D-ribulose in the cytosol. D ribose aldose ketose isomerase, encoded by g.239788.CDS.2015.
- D-glucuronate ⇌ D-Fructuronate in the cytosol. glucuronate isomerase (D-glucuronate) (EC 5.3.1.12), encoded by g.239788.CDS.1798.
- D-Galacturonate ⇌ D-Tagaturonate in the cytosol. glucuronate isomerase (D-galacturonate) (EC 5.3.1.12), encoded by g.239788.CDS.1798.
- D-Altronate + Nicotinamide adenine dinucleotide ⇌ proton + Nicotinamide adenine dinucleotide - reduced + D-Tagaturonate in the cytosol. tagaturonate reductase (EC 1.1.1.58), encoded by g.239788.CDS.1651.
- D-Mannonate → 2-Dehydro-3-deoxy-D-gluconate + Water in the cytosol. D-mannonate hydrolyase (EC 4.2.1.8), encoded by g.239788.CDS.2914.
- 2-Dehydro-3-deoxy-D-gluconate + ATP → 2-Dehydro-3-deoxy-D-gluconate 6-phosphate + ADP + proton in the cytosol. 2-dehydro-3-deoxygluconokinase (EC 2.7.1.178, 2.7.1.45), encoded by g.239788.CDS.1816.
- L-Ribulose 5-phosphate ⇌ D-xylulose 5-phosphate(2-) in the cytosol. L-ribulose-phosphate 4-epimerase (EC 5.1.3.4), encoded by g.239788.CDS.2636.
- Water + 2 Nicotinamide adenine dinucleotide + UDPglucose ⇌ 3 proton + 2 Nicotinamide adenine dinucleotide - reduced + UDP-D-glucuronate in the cytosol. UDPglucoseNAD+ oxidoreductase (EC 1.1.1.22), encoded by g.239788.CDS.996 or g.239788.CDS.1096.
- aldehydo-D-xylose ⇌ D-xylulose in the cytosol. xylose isomerase (EC 5.3.1.5), encoded by g.239788.CDS.2572 or g.239788.CDS.445.